Organism: Oryza sativa ssp. japonica
Source: MapMan bin assignment (PLAZA 5.0)

Genes assigned to this bin (1):
- LOC4339663 (protein SUPPRESSOR OF PHYA-105 1)

MapMan bin: Protein homeostasis > ubiquitin-proteasome system > ubiquitin-fold protein conjugation > Cullin-based ubiquitylation complexes > CUL4-DDB1 E3 ubiquitin ligase complexes > substrate adaptor activities > COP1-SPA substrate adaptor subcomplex > regulator component SPA
Identifier: 19.2.2.8.3.4.4.2
Parent bin: Protein homeostasis > ubiquitin-proteasome system > ubiquitin-fold protein conjugation > Cullin-based ubiquitylation complexes > CUL4-DDB1 E3 ubiquitin ligase complexes > substrate adaptor activities > COP1-SPA substrate adaptor subcomplex
